Flavobacterium_sp__S1_bc01__testmultiplegenomes_RAST_fbamodel_SEED_model (TheMEMOLab/SalmonMicrobialGenomeAtlas_SMGA): Amino sugar and nucleotide sugar metabolism
Organism: Flavobacterium sp. S1
10 reactions and 8 genes.
The model file names no subsystems; reactions are grouped by the subsystem or pathway that their identifiers have in BiGG, VMH, KEGG or MetaCyc, so a group may be only a fragment of its pathway.

1. N acetylmuramate 6 phosphate hydro lyase N acetyl D glucosamine 6 phosphate forming (rxn08044_c0), EC 4.2.1.126
   H2O + MurNAc 6-phosphate <-> H+ + D-Lactate + N-Acetyl-D-glucosamine 6-phosphate  (cytosol_0)
   Genes: Flavobacterium_sp._S1_bc01__testmultiplegenomes.RAST.CDS.2415

2. UDP-N-acetylmuramate:NADP+ oxidoreductase (rxn02285_c0), EC 1.1.1.158, 1.3.1.98
   NADP + UDP-MurNAc <-> NADPH + H+ + UDP-N-acetylglucosamine enolpyruvate  (cytosol_0)
   Genes: Flavobacterium_sp._S1_bc01__testmultiplegenomes.RAST.CDS.636

3. chitobiose N acetylglucosaminohydrolase (rxn00016_c0), EC 3.2.1.52
   H2O + Chitobiose -> 2 N-Acetyl-D-glucosamine  (cytosol_0)
   Genes: Flavobacterium_sp._S1_bc01__testmultiplegenomes.RAST.CDS.2932

4. D-Glucosamine 1-phosphate 1,6-phosphomutase (rxn01485_c0), EC 5.4.2.10
   D-Glucosamine1-phosphate <-> D-Glucosamine phosphate  (cytosol_0)
   Genes: Flavobacterium_sp._S1_bc01__testmultiplegenomes.RAST.CDS.3252

5. Acetyl-CoA:D-glucosamine-1-phosphate N-acetyltransferase (rxn03638_c0), EC 2.3.1.157
   Acetyl-CoA + D-Glucosamine1-phosphate -> H+ + CoA + N-Acetyl-D-glucosamine1-phosphate  (cytosol_0)
   Genes: unknown gene

6. UTP:N-acetyl-alpha-D-glucosamine-1-phosphate uridylyltransferase (rxn00293_c0), EC 2.7.7.23
   N-Acetyl-D-glucosamine1-phosphate + UTP -> PPi + UDP-N-acetylglucosamine  (cytosol_0)
   Genes: unknown gene

7. UDP-N-acetyl-D-glucosamine 2-epimerase (rxn00292_c0), EC 3.2.1.183, 5.1.3.14
   H2O + UDP-N-acetylglucosamine -> UDP + N-Acetyl-D-mannosamine  (cytosol_0)
   Genes: Flavobacterium_sp._S1_bc01__testmultiplegenomes.RAST.CDS.741

8. phosphoenolpyruvate N acetyl D mannosamine C 1 carboxyvinyltransferase phosphate hydrolysing 2 carboxy 2 oxoethyl forming (rxn01316_c0), EC 2.5.1.56, 4.1.3.19
   H2O + Phosphoenolpyruvate + N-Acetyl-D-mannosamine -> Phosphate + Neu5Ac  (cytosol_0)
   Genes: Flavobacterium_sp._S1_bc01__testmultiplegenomes.RAST.CDS.743

9. Phosphoenolpyruvate UDP N acetyl D glucosamine 1 carboxyvinyl transferase (rxn00461_c0), EC 2.5.1.7
   UDP-N-acetylglucosamine + Phosphoenolpyruvate -> Phosphate + UDP-N-acetylglucosamine enolpyruvate  (cytosol_0)
   Genes: Flavobacterium_sp._S1_bc01__testmultiplegenomes.RAST.CDS.591

10. UDP-N-acetyl-D-glucosamine:NAD+ 6-oxidoreductase (rxn00298_c0), EC 1.1.1.136
   H2O + 2 NAD + UDP-N-acetylglucosamine <-> 2 NADH + 3 H+ + UDP-N-acetyl-D-glucosaminouronate  (cytosol_0)
   Genes: Flavobacterium_sp._S1_bc01__testmultiplegenomes.RAST.CDS.836